Carbon fixation pathways in prokaryotes - Corynebacterium atypicum
KEGG pathway cax00720
Organism: Corynebacterium atypicum (Prokaryotes > Bacteria > Actinomycetota > Corynebacterium)
Projected from a reference pathway through KEGG orthologs, so not all of it need apply to this organism.
Class: Metabolism > Energy metabolism

Phosphate acetyltransferase-acetate kinase pathway, acetyl-CoA => acetate (module M00579, complete in this genome)
Step 1: Acetyl-CoA <=> Acetyl phosphate. Acetyl-CoA + Orthophosphate <=> CoA + Acetyl phosphate (R00230, EC 2.3.1.8). Catalysed by phosphate acetyltransferase: CATYP_09280.
Step 2: Acetyl phosphate <=> Acetate. ATP + Acetate <=> ADP + Acetyl phosphate (R00315, EC 2.7.2.1). Catalysed by acetate kinase: CATYP_09275.

Further reactions
Succinate <=> Fumarate. Quinone + Succinate <=> Hydroquinone + Fumarate (R02164, EC 1.3.5.1). Catalysed by succinate dehydrogenase flavoprotein subunit: sdhA (CATYP_01510); succinate dehydrogenase iron-sulfur subunit: CATYP_01515; succinate dehydrogenase cytochrome b subunit: CATYP_01505.
Fumarate <=> (S)-Malate. (S)-Malate <=> Fumarate + H2O (R01082, EC 4.2.1.2). Catalysed by fumarate hydratase, class II: aspA (CATYP_03710).
Acetoacetyl-CoA => Acetyl-CoA. 2 Acetyl-CoA <=> CoA + Acetoacetyl-CoA (R00238, EC 2.3.1.9). Catalysed by acetyl-CoA C-acetyltransferase: CATYP_00385.
Pyruvate => Oxaloacetate. ATP + Pyruvate + HCO3- <=> ADP + Orthophosphate + Oxaloacetate (R00344, EC 6.4.1.1). Catalysed by pyruvate carboxylase: CATYP_02600.
Oxaloacetate => (S)-Malate. (S)-Malate + NAD+ <=> Oxaloacetate + NADH + H+ (R00342, EC 1.1.1.37). Catalysed by malate dehydrogenase: CATYP_08145.
2-Oxoglutarate => Isocitrate. Isocitrate + NADP+ <=> 2-Oxoglutarate + CO2 + NADPH + H+ (R00267, EC 1.1.1.42). Catalysed by isocitrate dehydrogenase: CATYP_02500.
Isocitrate => cis-Aconitate. Isocitrate <=> cis-Aconitate + H2O (R01900, EC 4.2.1.3). Catalysed by aconitate hydratase A / 2-methylisocitrate dehydratase: acnA (CATYP_05115).
cis-Aconitate => Citrate. Citrate <=> cis-Aconitate + H2O (R01325, EC 4.2.1.3). Catalysed by aconitate hydratase A / 2-methylisocitrate dehydratase: acnA.
Formate + Tetrahydrofolate => 10-Formyltetrahydrofolate. Tetrahydrofolate + Formate + ATP <=> ADP + Orthophosphate + 10-Formyltetrahydrofolate (R00943, EC 6.3.4.3). Catalysed by formate--tetrahydrofolate ligase: CATYP_05245.
10-Formyltetrahydrofolate => 5,10-Methenyltetrahydrofolate. 5,10-Methenyltetrahydrofolate + H2O <=> 10-Formyltetrahydrofolate + H+ (R01655, EC 3.5.4.9). Catalysed by methylenetetrahydrofolate dehydrogenase (NADP+) / methenyltetrahydrofolate cyclohydrolase: CATYP_02475.
5,10-Methenyltetrahydrofolate => 5,10-Methylenetetrahydrofolate. 5,10-Methylenetetrahydrofolate + NADP+ <=> 5,10-Methenyltetrahydrofolate + NADPH (R01220, EC 1.5.1.5). Catalysed by methylenetetrahydrofolate dehydrogenase (NADP+) / methenyltetrahydrofolate cyclohydrolase: CATYP_02475.

Modules complete in this genome
Phosphate acetyltransferase-acetate kinase pathway, acetyl-CoA => acetate (M00579)
